A KEGG organism pathway
Organism: Herbinix luporum (Prokaryotes > Bacteria > Clostridia > Herbinix)
Derived from the reference map by orthology, which does not show that the pathway is active here.

## Reactions
* 2-Oxo-3-hydroxy-4-phosphobutanoate <=> O-Phospho-4-hydroxy-L-threonine. O-Phospho-4-hydroxy-L-threonine + 2-Oxoglutarate <=> 2-Oxo-3-hydroxy-4-phosphobutanoate + L-Glutamate (R05085, EC 2.6.1.52). Catalysed by phosphoserine aminotransferase: serC (SD1D_1859).
* O-Phospho-4-hydroxy-L-threonine => 4-Hydroxy-L-threonine. O-Phospho-4-hydroxy-L-threonine + H2O <=> 4-Hydroxy-L-threonine + Orthophosphate (R05086, EC 4.2.3.1). Catalysed by threonine synthase: SD1D_2019.
* Pyridoxal => Pyridoxal phosphate. ATP + Pyridoxal <=> ADP + Pyridoxal phosphate (R00174, EC 2.7.1.35). Catalysed by pyridoxine kinase: SD1D_1215.
* Pyridoxine => Pyridoxine phosphate. ATP + Pyridoxine <=> ADP + Pyridoxine phosphate (R01909, EC 2.7.1.35). Catalysed by pyridoxine kinase: SD1D_1215.
* Pyridoxamine => Pyridoxamine phosphate. ATP + Pyridoxamine <=> ADP + Pyridoxamine phosphate (R02493, EC 2.7.1.35). Catalysed by pyridoxine kinase: SD1D_1215.

This pathway is Vitamin B6 metabolism - Herbinix luporum.
KEGG pathway hsd00750
Class: Metabolism > Metabolism of cofactors and vitamins
